L-methionine biosynthesis via salvage pathway in Tigriopus californicus

Class: Amino-acid biosynthesis. Proteins placed by automatic annotation (unreviewed entries).

Sub-pathway: S-methyl-5-thio-alpha-D-ribose 1-phosphate from S-methyl-5'-thioadenosine (phosphorylase route)
Step 1 of 1: S-methyl-5'-thioadenosine phosphorylase (EC 2.4.2.28). Genes: TCAL_01347 (A0A553PA46)
  S-methyl-5'-thioadenosine + phosphate = 5-(methylsulfanyl)-alpha-D-ribose 1-phosphate + adenine [RHEA:11852]

Sub-pathway: L-methionine from S-methyl-5-thio-alpha-D-ribose 1-phosphate
Step 2 of 6: methylthioribulose 1-phosphate dehydratase (EC 4.2.1.109). Genes: TCAL_05041 (A0A553P8L0)
  5-(methylsulfanyl)-D-ribulose 1-phosphate = 5-methylsulfanyl-2,3-dioxopentyl phosphate + H2O [RHEA:15549]
Step 5 of 6: acireductone dioxygenase (Ni(2+)-requiring) (EC 1.13.11.53); acireductone dioxygenase (Fe(2+)-requiring) (EC 1.13.11.54). Genes: TCAL_00988 (A0A553P1M9)
  1,2-dihydroxy-5-(methylsulfanyl)pent-1-en-3-one + O2 = 3-(methylsulfanyl)propanoate + CO + formate + 2 H(+) [RHEA:14161]
  1,2-dihydroxy-5-(methylsulfanyl)pent-1-en-3-one + O2 = 4-methylsulfanyl-2-oxobutanoate + formate + 2 H(+) [RHEA:24504]
